Carbohydrate metabolism > starch metabolism > biosynthesis > ISA1-ISA2 isoamylase-type starch debranching complex > component ISA2
Carica papaya, MapMan bin assignment (PLAZA 5.0)

Identifier: 3.2.2.6.2
Parent bin: Carbohydrate metabolism > starch metabolism > biosynthesis > ISA1-ISA2 isoamylase-type starch debranching complex

Genes assigned to this bin (1):
- Cpa.g.sc485.4
